A KEGG organism pathway
Organism: Odobenus rosmarus divergens (Pacific walrus) (Eukaryotes > Animals > Mammals > Carnivora)
Projected from a reference pathway through KEGG orthologs, so not all of it need apply to this organism.

## Interactions and regulation (reference wiring, genes placed by orthology)
  Key: -> activation, -| inhibition, => induced expression, =| repressed expression, --- binding, -+- dissociation, ..> indirect effect, -/- lost interaction, ... state change.
  FASLG -> FAS
  FAS -> FADD; DAXX
  DAXX -> MAP3K5
  MAP3K5 -> MAPK10/MAPK8/MAPK9 (phosphorylation)
  MAPK10/MAPK8/MAPK9 -| BCL2L1; BCL2 (phosphorylation)
  MAPK10/MAPK8/MAPK9 -> BID
  MAPK10/MAPK8/MAPK9 -> BAD; JUN; FOS (phosphorylation)
  BAD -| BCL2
  BCL2 -| BAX; BAK1
  BCL2L1 -| BAX; BAK1
  FOS => TP53; FAS; FASLG; BCL2L11; HRK
  JUN => TP53; FAS; FASLG; BCL2L11; HRK
  FADD -> CASP8; CASP10
  CASP10 -> BID
  CASP8 -> CASP6; CASP3; CASP7; BID
  CASP6 -| LMNA/LMNB2/LMNB1; ACTB
  CASP7 -| PARP1 group (PARP1, PARP2, PARP4, PARP3); ACTB
  CASP3 -| SPTAN1; PARP1 group; DFFA; ACTB
  CFLAR -| CASP8; CASP10
  the complex of TRAF2 + ERN1 -> MAP3K5
  EIF2AK3 phosphorylates EIF2S1
  EIF2S1 -> ATF4
  ATF4 => DDIT3
  DDIT3 -| BCL2L1; BCL2 (indirect effect)
  Calcium cation -> CAPN1/CAPN2
  CAPN1/CAPN2 -> 101382304 [CASP12]
  101382304 [CASP12] -> CASP3; CASP7
  NOL3 =| CASP8
  101370515 [GZMB]/101383301 [GZMB] -| TUBA8 group (TUBA8, TUBAL3, TUBA4A, 101366680 [TUBA], 101367064 [TUBA], 101367253 [TUBA], 101367544 [TUBA], 101367842 [TUBA], 101371240 [TUBA], 101380811 [TUBA]); MCL1/101376217 [MCL1]; LMNA/LMNB2/LMNB1; PARP1 group; DFFA
  101370515 [GZMB]/101383301 [GZMB] -> CASP3; CASP7; CASP8; BID
  TNF -> TNFRSF1A
  TNFRSF1A -> the complex of FADD + TRADD; the complex of TRAF2 + RIPK1 + TRADD
  the complex of FADD + TRADD -> CASP8; CASP10
  TRAF2 -> DAB2IP; MAP3K14
  DAB2IP -> MAP3K5
  MAP3K14 -> CHUK/IKBKB/IKBKG (phosphorylation)
  CHUK/IKBKB/IKBKG phosphorylates NFKBIA
  NFKBIA -+- NFKB1/RELA
  NFKB1/RELA => PTPN13; CFLAR; BIRC3 group (BIRC3, BIRC2, XIAP, BIRC5); GADD45B/GADD45G/GADD45A; TRAF1/TRAF2; BCL2L1; BCL2A1
  the complex of CASP2 + PIDD1 -> BID
  CTSB group (CTSB, CTSC, CTSD, CTSF, CTSH, CTSK, CTSO, CTSS, CTSW, CTSZ, 101362126 [CTSL], 101364428 [CTSL], 101364724 [CTSL], 101382346 [CTSL]) -| BCL2L1; BCL2; BIRC3 group
  CTSB group -> BID
  BIRC3 group -| CASP9; CASP3; CASP7
  CASP9 -| PARP1 group
  CASP9 -> CASP6; CASP3; CASP7
  MCL1/101376217 [MCL1] -| BCL2L11
  BCL2L11 -| BCL2L1; BCL2
  BCL2L11 -> BAX
  DIABLO -| BIRC3 group
  SEPTIN4 -| BIRC3 group
  HTRA2/101375505 [HTRA2] -| BIRC3 group
  ATM -> TP53 (phosphorylation)
  TP53 => BAK1; BAX; PIDD1; BID; APAF1; FAS; BBC3; PMAIP1
  PMAIP1 -| BCL2; BCL2L1
  BBC3 -| BCL2; BCL2L1
  101386882 [CYC]/101386944 [CYC] -> CASP9
  101386882 [CYC]/101386944 [CYC] --- APAF1
  APAF1 -> CASP9
  NGF -> NTRK1
  NTRK1 -> PIK3CA group (PIK3CA, PIK3CB, PIK3CD, PIK3R1, PIK3R2, PIK3R3); HRAS group (HRAS, KRAS, NRAS, 101367134 [HRAS]) (indirect effect)
  HRAS group -> RAF1
  RAF1 -> MAP2K1/MAP2K2 (phosphorylation)
  MAP2K1/MAP2K2 -> MAPK1/MAPK3 (phosphorylation)
  MAPK1/MAPK3 => BCL2 (indirect effect)
  PIK3CA group -> Phosphatidylinositol-3,4,5-trisphosphate
  Phosphatidylinositol-3,4,5-trisphosphate -> PDPK1
  PDPK1 -> AKT2/AKT3/AKT1 (phosphorylation)
  AKT2/AKT3/AKT1 -| BAD (phosphorylation)
  AKT2/AKT3/AKT1 -> CHUK/IKBKB/IKBKG (phosphorylation)
  IL3RA/CSF2RB -> HRAS group
  IL3RA/CSF2RB -> PIK3CA group (indirect effect)

## Genes
  101362126: cathepsin L1 [K01365; EC 3.4.22.15]
  PMAIP1 (101362130): phorbol-12-myristate-13-acetate-induced protein 1 [K10131]
  TP53 (101362427): cellular tumor antigen p53 [K04451]
  CASP9 (101362812): caspase-9 isoform X1 [K04399; EC 3.4.22.62]
  CTSH (101362840): pro-cathepsin H [K01366; EC 3.4.22.16]
  RIPK1 (101363053): receptor-interacting serine/threonine-protein kinase 1 [K02861; EC 2.7.11.1]
  MAP3K14 (101363246): mitogen-activated protein kinase kinase kinase 14 [K04466; EC 2.7.11.25]
  NRAS (101363525): GTPase NRas [K07828]
  EIF2S1 (101363609): eukaryotic translation initiation factor 2 subunit 1 [K03237]
  CSF2RB (101363658): cytokine receptor common subunit beta [K04738]
  GADD45B (101363875): growth arrest and DNA damage-inducible protein GADD45 beta [K04402]
  BIRC5 (101363894): baculoviral IAP repeat-containing protein 5 [K08731]
  CASP7 (101363955): caspase-7 isoform X1 [K04397; EC 3.4.22.60]
  CHUK (101364103): inhibitor of nuclear factor kappa-B kinase subunit alpha [K04467; EC 2.7.11.10]
  LMNB2 (101364166): lamin-B2 [K07611]
  101364428: cathepsin L1-like [K01365; EC 3.4.22.15]
  TRAF1 (101364536): TNF receptor-associated factor 1 [K03172]
  CAPN2 (101364547): calpain-2 catalytic subunit [K03853; EC 3.4.22.53]
  101364724: cathepsin L1-like [K01365; EC 3.4.22.15]
  PIDD1 (101365003): p53-induced death domain-containing protein 1 [K10130]
  MAP2K1 (101365373): dual specificity mitogen-activated protein kinase kinase 1 isoform X1 [K04368; EC 2.7.12.2]
  CTSF (101365457): cathepsin F [K01373; EC 3.4.22.41]
  EIF2AK3 (101365565): eukaryotic translation initiation factor 2-alpha kinase 3 isoform X1 [K08860; EC 2.7.11.1]
  CASP8 (101365855): caspase-8 isoform X1 [K04398; EC 3.4.22.61]
  CTSZ (101365974): cathepsin Z [K08568; EC 3.4.18.1]
  PTPN13 (101366412): tyrosine-protein phosphatase non-receptor type 13 [K02374]
  CASP10 (101366538): caspase-10 isoform X2 [K04400; EC 3.4.22.63]
  101366680: tubulin alpha-3 chain [K07374]
  FOS (101366773): proto-oncogene c-Fos isoform X1 [K04379]
  CFLAR (101366831): CASP8 and FADD-like apoptosis regulator isoform X1 [K04724]
  BBC3 (101366869): bcl-2-binding component 3 [K10132]
  PARP4 (101366871): poly [ADP-ribose] polymerase 4 [K10798; EC 2.4.2.-]
  101367064: tubulin alpha-1A chain isoform X3 [K07374]
  101367134: GTPase HRas-like [K02833]
  XIAP (101367150): E3 ubiquitin-protein ligase XIAP isoform X1 [K04725; EC 2.3.2.27]
  101367253: tubulin alpha-3 chain-like [K07374]
  DFFB (101367274): DNA fragmentation factor subunit beta [K02311; EC 3.-.-.-]
  MAPK10 (101367488): mitogen-activated protein kinase 10 isoform X1 [K04440; EC 2.7.11.24]
  101367544: tubulin alpha-1B chain-like isoform X2 [K07374]
  ITPR1 (101367743): inositol 1,4,5-trisphosphate receptor type 1 isoform X1 [K04958]
  101367842: tubulin alpha-1B chain [K07374]
  DAB2IP (101368086): LOW QUALITY PROTEIN: disabled homolog 2-interacting protein [K19901]
  ATF4 (101368122): cyclic AMP-dependent transcription factor ATF-4 [K04374]
  JUN (101368207): transcription factor AP-1 isoform X1 [K04448]
  TNF (101368209): tumor necrosis factor [K03156]
  TRADD (101368290): tumor necrosis factor receptor type 1-associated DEATH domain protein isoform X2 [K03171]
  MCL1 (101368348): induced myeloid leukemia cell differentiation protein Mcl-1 isoform X1 [K02539]
  PRF1 (101369174): perforin-1 [K07818]
  FAS (101369551): tumor necrosis factor receptor superfamily member 6 [K04390]
  PIK3R1 (101370100): phosphatidylinositol 3-kinase regulatory subunit alpha isoform X1 [K02649]
  KRAS (101370458): GTPase KRas isoform X2 [K07827]
  101370515: granzyme B [K01353; EC 3.4.21.79]
  CTSS (101370623): cathepsin S isoform X2 [K01368; EC 3.4.22.27]
  PIK3CA (101370689): phosphatidylinositol 4,5-bisphosphate 3-kinase catalytic subunit alpha isoform [K00922; EC 2.7.1.153]
  PARP1 (101371045): poly [ADP-ribose] polymerase 1 [K24070; EC 2.4.2.30]
  ERN1 (101371113): serine/threonine-protein kinase/endoribonuclease IRE1 [K08852; EC 2.7.11.1, 3.1.26.-]
  BID (101371120): BH3-interacting domain death agonist [K04726]
  TNFSF10 (101371152): tumor necrosis factor ligand superfamily member 10 [K04721]
  CTSK (101371209): cathepsin K [K01371; EC 3.4.22.38]
  101371240: tubulin alpha-8 chain [K07374]
  CASP3 (101371336): caspase-3 isoform X2 [K02187; EC 3.4.22.56]
  LMNB1 (101371343): lamin-B1 isoform X1 [K07611]
  NFKB1 (101371488): nuclear factor NF-kappa-B p105 subunit isoform X1 [K02580]
  BAX (101371652): apoptosis regulator BAX isoform X1 [K02159]
  CTSC (101371731): dipeptidyl peptidase 1 isoform X1 [K01275; EC 3.4.14.1]
  PIK3R2 (101371800): phosphatidylinositol 3-kinase regulatory subunit beta [K02649]
  TRAF2 (101371938): TNF receptor-associated factor 2 [K03173; EC 2.3.2.27]
  RAF1 (101372149): RAF proto-oncogene serine/threonine-protein kinase isoform X2 [K04366; EC 2.7.11.1]
  BCL2 (101372267): apoptosis regulator Bcl-2 [K02161]
  DIABLO (101372352): diablo homolog, mitochondrial isoform X1 [K10522]
  MAPK1 (101372573): mitogen-activated protein kinase 1 isoform X1 [K04371; EC 2.7.11.24]
  TUBA8 (101372594): tubulin alpha-8 chain isoform X1 [K07374]
  HRAS (101372786): GTPase HRas isoform X1 [K02833]
  BIRC3 (101372845): baculoviral IAP repeat-containing protein 3 [K16060]
  BIRC2 (101373139): baculoviral IAP repeat-containing protein 2 [K16060]
  NTRK1 (101374117): high affinity nerve growth factor receptor isoform X1 [K03176; EC 2.7.10.1]
  MAPK8 (101374143): mitogen-activated protein kinase 8 isoform X3 [K04440; EC 2.7.11.24]
  PARP3 (101374159): poly [ADP-ribose] polymerase 3 [K10798; EC 2.4.2.-]
  GADD45G (101374334): growth arrest and DNA damage-inducible protein GADD45 gamma [K04402]
  GADD45A (101374376): growth arrest and DNA damage-inducible protein GADD45 alpha isoform X1 [K04402]
  MAP3K5 (101374728): mitogen-activated protein kinase kinase kinase 5 [K04426; EC 2.7.11.25]
  AKT2 (101374757): RAC-beta serine/threonine-protein kinase isoform X1 [K04456; EC 2.7.11.1]
  PIK3R3 (101374787): phosphatidylinositol 3-kinase regulatory subunit gamma [K02649]
  PARP2 (101375131): poly [ADP-ribose] polymerase 2 [K10798, K28005; EC 2.4.2.-, 2.4.2.30]
  ACTB (101375328): actin, cytoplasmic 1 isoform X2 [K05692]
  IKBKB (101375346): inhibitor of nuclear factor kappa-B kinase subunit beta isoform X1 [K07209; EC 2.7.11.10]
  BAD (101375422): bcl2-associated agonist of cell death [K02158]
  101375505: LOW QUALITY PROTEIN: serine protease HTRA2, mitochondrial-like [K08669; EC 3.4.21.108]
  CTSB (101375531): cathepsin B [K01363; EC 3.4.22.1]
  CASP6 (101375690): caspase-6 [K04396; EC 3.4.22.59]
  MAPK9 (101376185): mitogen-activated protein kinase 9 isoform X2 [K04440; EC 2.7.11.24]
  101376217: myeloid leukemia cell differntiation protein MCL-1 [K02539]
  MAP2K2 (101376586): dual specificity mitogen-activated protein kinase kinase 2 [K04369; EC 2.7.12.2]
  HRK (101377276): activator of apoptosis harakiri [K02512]
  ITPR2 (101377380): inositol 1,4,5-trisphosphate receptor type 2 [K04959]
  CTSW (101377645): cathepsin W [K08569; EC 3.4.22.-]
  DAXX (101377893): death domain-associated protein 6 isoform X1 [K02308]
  ATM (101378264): serine-protein kinase ATM [K04728; EC 2.7.11.1]
  PDPK1 (101378353): 3-phosphoinositide-dependent protein kinase 1 isoform X1 [K06276; EC 2.7.11.1]
  BCL2L11 (101378922): bcl-2-like protein 11 isoform X2 [K16341]
  TUBAL3 (101379370): LOW QUALITY PROTEIN: tubulin alpha chain-like 3 [K07374]
  CTSO (101379477): cathepsin O [K01374; EC 3.4.22.42]
  TUBA4A (101379814): tubulin alpha-4A chain [K07374]
  BAK1 (101380231): bcl-2 homologous antagonist/killer [K14021]
  BCL2L1 (101380440): bcl-2-like protein 1 isoform X1 [K04570]
  ITPR3 (101380808): inositol 1,4,5-trisphosphate receptor type 3 isoform X2 [K04960]
  101380811: LOW QUALITY PROTEIN: tubulin alpha chain-like [K07374]
  DDIT3 (101380889): DNA damage-inducible transcript 3 protein [K04452]
  CTSD (101381080): cathepsin D isoform X1 [K01379; EC 3.4.23.5]
  RELA (101381225): transcription factor p65 [K04735]
  FASLG (101381319): tumor necrosis factor ligand superfamily member 6 isoform X1 [K04389]
  MAPK3 (101382213): mitogen-activated protein kinase 3 isoform X1 [K04371; EC 2.7.11.24]
  101382304: caspase-12-like [K04741; EC 3.4.22.-]
  AKT3 (101382320): RAC-gamma serine/threonine-protein kinase isoform X1 [K04456; EC 2.7.11.1]
  101382346: cathepsin L1-like [K01365; EC 3.4.22.15]
  ENDOG (101382363): endonuclease G, mitochondrial [K01173]
  HTRA2 (101382419): serine protease HTRA2, mitochondrial isoform X1 [K08669; EC 3.4.21.108]
  SEPTIN4 (101382516): septin-4 isoform X1 [K16943]
  NOL3 (101382862): nucleolar protein 3 [K28177]
  AIFM1 (101382897): apoptosis-inducing factor 1, mitochondrial isoform X1 [K04727; EC 1.-.-.-]
  APAF1 (101383104): apoptotic protease-activating factor 1 isoform X1 [K02084]
  AKT1 (101383166): RAC-alpha serine/threonine-protein kinase isoform X1 [K04456; EC 2.7.11.1]
  101383301: duodenase-1-like [K01353; EC 3.4.21.79]
  LMNA (101383303): lamin isoform X1 [K12641]
  IL3RA (101383763): LOW QUALITY PROTEIN: interleukin-3 receptor subunit alpha [K04737]
  NFKBIA (101384149): NF-kappa-B inhibitor alpha [K04734]
  CASP2 (101384305): caspase-2 isoform X2 [K02186; EC 3.4.22.55]
  SPTAN1 (101384457): spectrin alpha chain, non-erythrocytic 1 isoform X1 [K06114]
  NGF (101384791): beta-nerve growth factor [K02582]
  BCL2A1 (101384910): bcl-2-related protein A1 [K02162]
  IKBKG (101384959): NF-kappa-B essential modulator isoform X2 [K07210]
  FADD (101385048): FAS-associated death domain protein [K02373]
  PIK3CB (101385241): phosphatidylinositol 4,5-bisphosphate 3-kinase catalytic subunit beta isoform isoform X1 [K00922; EC 2.7.1.153]
  PIK3CD (101385267): phosphatidylinositol 4,5-bisphosphate 3-kinase catalytic subunit delta isoform [K00922; EC 2.7.1.153]
  DFFA (101386624): DNA fragmentation factor subunit alpha [K02310]
  CAPN1 (101386731): calpain-1 catalytic subunit [K01367; EC 3.4.22.52]
  TNFRSF1A (101386839): tumor necrosis factor receptor superfamily member 1A [K03158]
  101386882: cytochrome c [K08738]
  101386944: cytochrome c [K08738]

## Compounds on the reference map, across all species
Hydrogen peroxide; Calcium cation; Sphingosine; Phosphatidylinositol-3,4,5-trisphosphate

This pathway is Apoptosis - Odobenus rosmarus divergens (Pacific walrus).
KEGG pathway oro04210
Class: Cellular Processes > Cell growth and death

Apoptosis is a genetically programmed process for the elimination of damaged or redundant cells by activation of caspases (aspartate-specific cysteine proteases). The onset of apoptosis is controlled by numerous interrelating processes. The 'extrinsic' pathway involves stimulation of members of the tumor necrosis factor (TNF) receptor subfamily, such as TNFRI, CD95/Fas or TRAILR (death receptors), located at the cell surface, by their specific ligands, such as TNF-alpha, FasL or TRAIL, respectively. The 'intrinsic' pathway is activated mainly by non-receptor stimuli, such as DNA damage, ER stress, metabolic stress, UV radiation or growth-factor deprivation. The central event in the 'intrinsic' pathway is the mitochondrial outer membrane permeabilization (MOMP), which leads to the release of cytochrome c. These two pathways converge at the level of effector caspases, such as caspase-3 and caspase-7. The third major pathway is initiated by the constituents of cytotoxic granules (e.g. Perforin and Granzyme B) that are released by CTLs (cytotoxic T-cells) and NK (natural killer) cells. Granzyme B, similarly to the caspases, cleaves its substrates after aspartic acid residues, suggesting that this protease has the ability to activate members of the caspase family directly. It is the balance between the pro-apoptotic and anti-apoptotic signals that eventually determines whether cells will undergo apoptosis, survive or proliferate. TNF family of ligands activates anti-apoptotic or cell-survival signals as well as apoptotic signals. NGF and Interleukin-3 promotes the survival, proliferation and differentiation of neurons or hematopoietic cells, respectively. Withdrawal of these growth factors leads to cell death, as described above.

## Related pathways
  MAPK signaling pathway; Calcium signaling pathway; NF-kappa B signaling pathway; p53 signaling pathway; Protein processing in endoplasmic reticulum; PI3K-Akt signaling pathway; Natural killer cell mediated cytotoxicity; TNF signaling pathway
